Clusters of the STRING functional association network
Organism: Panicum hallii var. hallii

Mixed, incl. Phosphate ion transport, and TRP channels: GQ55_9G024100, GQ55_9G153300, GQ55_9G153700, GQ55_9G230500, GQ55_9G233400, GQ55_9G230600, GQ55_9G303700, GQ55_9G305800, GQ55_9G395000, GQ55_9G447600, GQ55_9G489400, GQ55_9G525700, GQ55_9G612300, GQ55_9G612400, GQ55_9G612200, GQ55_9G623400, GQ55_9G629300, GQ55_8G038100, GQ55_7G039600, GQ55_7G040300, GQ55_7G079500, GQ55_7G207900, GQ55_7G238000, GQ55_7G252600, GQ55_7G266300, GQ55_7G299700, GQ55_6G230400, GQ55_6G245700, GQ55_5G007100, GQ55_5G138200, GQ55_5G219800, GQ55_5G286400, GQ55_5G449700, GQ55_4G090900, GQ55_4G232000, GQ55_4G252800, GQ55_4G353600, GQ55_3G029300, GQ55_3G279500, GQ55_2G108900, GQ55_2G209300, GQ55_2G287800, GQ55_2G287900, GQ55_2G299800, GQ55_2G299700, GQ55_2G303000, GQ55_2G326200, GQ55_2G349500, GQ55_2G354100, GQ55_2G383500, GQ55_2G404800, GQ55_2G443900, GQ55_1G020800, GQ55_1G077100, GQ55_1G283200, GQ55_1G434500
TRP channels, and Cyclin PHO80-like: GQ55_9G024100, GQ55_9G230500, GQ55_9G305800, GQ55_9G395000, GQ55_9G447600, GQ55_9G489400, GQ55_9G525700, GQ55_8G038100, GQ55_7G207900, GQ55_7G238000, GQ55_7G252600, GQ55_7G299700, GQ55_5G138200, GQ55_5G286400, GQ55_4G090900, GQ55_4G232000, GQ55_4G353600, GQ55_3G029300, GQ55_3G279500, GQ55_2G108900, GQ55_2G209300, GQ55_2G326200, GQ55_1G020800, GQ55_1G077100, GQ55_1G434500
SPX domain-containing protein, and Cyclin PHO80-like: GQ55_9G024100, GQ55_9G305800, GQ55_9G395000, GQ55_9G447600, GQ55_9G489400, GQ55_7G207900, GQ55_7G238000, GQ55_7G299700, GQ55_5G286400, GQ55_4G090900, GQ55_4G232000, GQ55_3G279500, GQ55_2G108900, GQ55_2G209300, GQ55_2G326200, GQ55_1G020800, GQ55_1G077100, GQ55_1G434500
Cyclin PHO80-like, and SPX domain-containing protein: GQ55_9G305800, GQ55_9G447600, GQ55_7G238000, GQ55_7G299700, GQ55_5G286400, GQ55_4G232000, GQ55_3G279500, GQ55_2G209300, GQ55_2G326200, GQ55_1G020800
SPX domain-containing protein, and Cyclin PHO80-like: GQ55_9G305800, GQ55_9G447600, GQ55_4G232000, GQ55_3G279500, GQ55_2G209300
SPX domain-containing protein, and PHR1-like: GQ55_9G489400, GQ55_7G207900, GQ55_4G090900, GQ55_2G108900, GQ55_1G077100, GQ55_1G434500
SPXM, SPX domain, and Fibronectin type III: GQ55_9G230500, GQ55_7G252600, GQ55_5G138200, GQ55_4G353600, GQ55_3G029300
Mixed, incl. Nicotinate transport, and Solute carrier family 13: GQ55_9G153300, GQ55_9G153700, GQ55_9G233400, GQ55_9G230600, GQ55_9G303700, GQ55_9G612300, GQ55_9G612400, GQ55_9G612200, GQ55_9G623400, GQ55_9G629300, GQ55_7G039600, GQ55_7G040300, GQ55_7G266300, GQ55_6G230400, GQ55_6G245700, GQ55_5G007100, GQ55_4G252800, GQ55_2G287800, GQ55_2G287900, GQ55_2G299800, GQ55_2G299700, GQ55_2G303000, GQ55_2G349500, GQ55_2G354100, GQ55_2G383500, GQ55_2G404800, GQ55_1G283200
Mixed, incl. Solute carrier family 13, and Phosphate permease: GQ55_9G153300, GQ55_9G153700, GQ55_9G233400, GQ55_9G230600, GQ55_9G612300, GQ55_9G612200, GQ55_9G623400, GQ55_9G629300, GQ55_7G039600, GQ55_7G266300, GQ55_6G230400, GQ55_6G245700, GQ55_4G252800, GQ55_2G287800, GQ55_2G287900, GQ55_2G299800, GQ55_2G299700, GQ55_2G303000, GQ55_2G349500, GQ55_2G383500, GQ55_1G283200
Solute carrier family 13, and Protein PIN-LIKES 1/3/4/5/7: GQ55_9G623400, GQ55_9G629300, GQ55_7G039600, GQ55_7G266300, GQ55_6G230400, GQ55_6G245700, GQ55_4G252800, GQ55_2G287800, GQ55_2G287900, GQ55_2G299800, GQ55_2G299700, GQ55_2G303000, GQ55_2G349500, GQ55_2G383500, GQ55_1G283200
Solute carrier family 13, and Phosphate ion transport: GQ55_7G266300, GQ55_6G245700, GQ55_4G252800, GQ55_2G299800, GQ55_1G283200
Protein PIN-LIKES 1/3/4/5/7, and Citrate carrier CitT-related: GQ55_9G629300, GQ55_6G230400, GQ55_2G287800, GQ55_2G287900, GQ55_2G303000, GQ55_2G349500
Nicotinate transport, and Phosphate permease: GQ55_9G303700, GQ55_9G612400, GQ55_7G040300, GQ55_5G007100, GQ55_2G354100, GQ55_2G404800
Mixed, incl. Vitamin B6 metabolism, and Peptidase M28: GQ55_9G013100, GQ55_9G430600, GQ55_9G575300, GQ55_9G642600, GQ55_9G645800, GQ55_8G264200, GQ55_8G264300, GQ55_7G081900, GQ55_7G110200, GQ55_7G272400, GQ55_6G216200, GQ55_6G257700, GQ55_5G040000, GQ55_5G163600, GQ55_5G164100, GQ55_5G165800, GQ55_5G165900, GQ55_5G228100, GQ55_5G255100, GQ55_5G318000, GQ55_5G318200, GQ55_5G318300, GQ55_5G397700, GQ55_5G422200, GQ55_5G422000, GQ55_5G442400, GQ55_5G477100, GQ55_5G491700, GQ55_4G019700, GQ55_4G117000, GQ55_4G117200, GQ55_4G117100, GQ55_4G278000, GQ55_4G315300, GQ55_3G159600, GQ55_3G306600, GQ55_3G423400, GQ55_3G463000, GQ55_3G489800, GQ55_2G097500, GQ55_2G415600, GQ55_1G024100, GQ55_1G090800, GQ55_1G119000, GQ55_1G339500, GQ55_1G340200, GQ55_1G381000, GQ55_1G381100
Mixed, incl. Peptidase M28, and Peptidase M48: GQ55_9G575300, GQ55_9G645800, GQ55_7G110200, GQ55_7G272400, GQ55_6G216200, GQ55_6G257700, GQ55_5G040000, GQ55_5G163600, GQ55_5G164100, GQ55_5G165800, GQ55_5G165900, GQ55_5G228100, GQ55_5G397700, GQ55_5G442400, GQ55_5G477100, GQ55_5G491700, GQ55_4G019700, GQ55_4G117000, GQ55_4G117200, GQ55_4G117100, GQ55_4G278000, GQ55_4G315300, GQ55_3G159600, GQ55_3G306600, GQ55_3G423400, GQ55_3G489800, GQ55_2G097500, GQ55_2G415600, GQ55_1G119000, GQ55_1G339500, GQ55_1G340200, GQ55_1G381000, GQ55_1G381100
Mixed, incl. Peptidase M28, and FAM91 C-terminus: GQ55_9G575300, GQ55_9G645800, GQ55_6G216200, GQ55_6G257700, GQ55_5G163600, GQ55_5G164100, GQ55_5G165800, GQ55_5G165900, GQ55_5G397700, GQ55_5G477100, GQ55_4G117000, GQ55_4G117100, GQ55_4G278000, GQ55_4G315300, GQ55_3G423400, GQ55_3G489800, GQ55_2G097500, GQ55_2G415600, GQ55_1G339500
Mixed, incl. Peptidase M28, and FAM91 C-terminus: GQ55_9G645800, GQ55_6G257700, GQ55_5G163600, GQ55_5G164100, GQ55_5G165800, GQ55_5G165900, GQ55_5G397700, GQ55_5G477100, GQ55_4G117000, GQ55_4G278000, GQ55_3G489800, GQ55_2G097500, GQ55_1G339500
FAM91 C-terminus, and Glutamate carboxypeptidase 2-like: GQ55_6G257700, GQ55_5G165800, GQ55_5G165900, GQ55_5G397700, GQ55_4G278000
Prenylcysteine methylesterase activity, and Peptidase M48: GQ55_7G110200, GQ55_7G272400, GQ55_5G040000, GQ55_5G228100, GQ55_4G019700, GQ55_3G159600, GQ55_3G306600, GQ55_1G340200, GQ55_1G381000, GQ55_1G381100
Prenylcysteine methylesterase activity, and Post-translational protein modification: GQ55_7G272400, GQ55_5G228100, GQ55_4G019700, GQ55_3G306600, GQ55_1G340200
Pollen receptor-like kinase 1-6/SFR4-like, and Leucine rich repeat N-terminal domain: GQ55_9G067200, GQ55_9G263400, GQ55_9G450200, GQ55_9G487700, GQ55_9G489600, GQ55_9G553500, GQ55_9G588500, GQ55_8G075500, GQ55_8G225900, GQ55_7G170900, GQ55_7G179100, GQ55_7G283400, GQ55_7G308900, GQ55_6G193400, GQ55_6G208400, GQ55_6G210400, GQ55_6G237500, GQ55_5G113300, GQ55_5G111900, GQ55_5G113700, GQ55_5G248500, GQ55_5G448600, GQ55_5G479800, GQ55_5G532500, GQ55_4G033800, GQ55_4G076300, GQ55_4G112700, GQ55_4G118000, GQ55_3G056800, GQ55_3G107200, GQ55_3G226600, GQ55_3G228600, GQ55_3G228200, GQ55_3G229900, GQ55_3G482300, GQ55_2G007800, GQ55_2G020300, GQ55_2G089500, GQ55_2G249100, GQ55_2G399500, GQ55_2G434600, GQ55_2G441800, GQ55_1G037100, GQ55_1G037500, GQ55_1G055100, GQ55_1G066100, GQ55_1G125300, GQ55_1G254000, GQ55_1G300500, GQ55_1G300400, GQ55_1G387000, GQ55_1G449700
Vitamin B6 metabolism, and Isoamyl acetate-hydrolyzing esterase Iah1-like: GQ55_9G013100, GQ55_9G642600, GQ55_8G264200, GQ55_8G264300, GQ55_7G081900, GQ55_5G255100, GQ55_5G318000, GQ55_5G318200, GQ55_5G318300, GQ55_3G463000, GQ55_1G024100, GQ55_1G090800
Pyridoxine metabolic process, and Phosphatase PHOSPHO-type: GQ55_9G642600, GQ55_8G264300, GQ55_7G081900, GQ55_5G255100, GQ55_3G463000, GQ55_1G024100, GQ55_1G090800
Mixed, incl. Pollen receptor-like kinase 1-6/SFR4-like, and pH reduction: GQ55_9G067200, GQ55_9G263400, GQ55_9G450200, GQ55_9G487700, GQ55_9G489600, GQ55_9G553500, GQ55_9G588500, GQ55_7G170900, GQ55_7G283400, GQ55_7G308900, GQ55_6G208400, GQ55_6G210400, GQ55_6G237500, GQ55_5G113300, GQ55_5G111900, GQ55_5G113700, GQ55_5G248500, GQ55_5G448600, GQ55_5G479800, GQ55_4G033800, GQ55_4G112700, GQ55_4G118000, GQ55_3G107200, GQ55_3G226600, GQ55_3G228600, GQ55_3G228200, GQ55_2G020300, GQ55_2G249100, GQ55_2G434600, GQ55_2G441800, GQ55_1G037100, GQ55_1G037500, GQ55_1G055100, GQ55_1G066100, GQ55_1G254000, GQ55_1G300400, GQ55_1G387000
Mixed, incl. Pollen receptor-like kinase 1-6/SFR4-like, and pH reduction: GQ55_9G067200, GQ55_9G450200, GQ55_9G489600, GQ55_9G553500, GQ55_9G588500, GQ55_7G308900, GQ55_6G208400, GQ55_6G210400, GQ55_6G237500, GQ55_5G113300, GQ55_5G111900, GQ55_5G113700, GQ55_5G248500, GQ55_5G448600, GQ55_5G479800, GQ55_4G033800, GQ55_4G112700, GQ55_3G107200, GQ55_3G226600, GQ55_3G228600, GQ55_3G228200, GQ55_2G020300, GQ55_2G249100, GQ55_2G434600, GQ55_2G441800, GQ55_1G037100, GQ55_1G037500, GQ55_1G055100, GQ55_1G066100, GQ55_1G254000, GQ55_1G387000
Sphingolipid metabolic process, and Sugar/inositol transporter: GQ55_9G027900, GQ55_9G043300, GQ55_9G117600, GQ55_9G123300, GQ55_9G179200, GQ55_9G183700, GQ55_9G215300, GQ55_9G380100, GQ55_9G398800, GQ55_9G415900, GQ55_9G467200, GQ55_9G532500, GQ55_8G070400, GQ55_8G217900, GQ55_8G232400, GQ55_8G237100, GQ55_8G237200, GQ55_7G164400, GQ55_7G164300, GQ55_7G164500, GQ55_7G221800, GQ55_7G222300, GQ55_7G229600, GQ55_7G333300, GQ55_5G050500, GQ55_5G091000, GQ55_5G091100, GQ55_5G134600, GQ55_5G219300, GQ55_5G236400, GQ55_5G236600, GQ55_5G439100, GQ55_5G442600, GQ55_4G005500, GQ55_4G172000, GQ55_4G255600, GQ55_4G255200, GQ55_4G276200, GQ55_3G247200, GQ55_3G247300, GQ55_3G375400, GQ55_3G405100, GQ55_2G109000, GQ55_2G109600, GQ55_2G225700, GQ55_2G239100, MED20, GQ55_2G398100, GQ55_2G413600, GQ55_2G442400, GQ55_1G272800, GQ55_1G278000, GQ55_1G325300, GQ55_1G354600, GQ55_1G387100, GQ55_1G450900
Sphingolipid metabolic process: GQ55_9G043300, GQ55_9G117600, GQ55_9G123300, GQ55_9G215300, GQ55_9G532500, GQ55_8G070400, GQ55_7G222300, GQ55_7G229600, GQ55_5G050500, GQ55_5G091000, GQ55_5G091100, GQ55_5G134600, GQ55_5G219300, GQ55_5G236400, GQ55_5G236600, GQ55_5G442600, GQ55_4G172000, GQ55_4G255600, GQ55_4G255200, GQ55_4G276200, GQ55_3G247200, GQ55_3G247300, GQ55_3G375400, GQ55_2G109600, GQ55_2G225700, GQ55_2G239100, GQ55_2G398100, GQ55_2G442400, GQ55_1G278000, GQ55_1G325300, GQ55_1G354600, GQ55_1G387100
Mixed, incl. Ceramide catabolic process, and Sphingosine N-acyltransferase activity: GQ55_9G117600, GQ55_9G123300, GQ55_9G215300, GQ55_9G532500, GQ55_8G070400, GQ55_7G229600, GQ55_5G050500, GQ55_5G091100, GQ55_5G236400, GQ55_5G236600, GQ55_4G172000, GQ55_3G247200, GQ55_3G247300, GQ55_3G375400, GQ55_2G109600, GQ55_2G239100, GQ55_1G325300
Ceramide catabolic process, and Ceramidase: GQ55_9G123300, GQ55_9G215300, GQ55_9G532500, GQ55_8G070400, GQ55_5G050500, GQ55_5G091100, GQ55_5G236400, GQ55_5G236600, GQ55_4G172000, GQ55_2G109600, GQ55_1G325300
Mixed, incl. Regulation of meristem structural organization, and Pollen receptor-like kinase 1-6/SFR4-like: GQ55_9G067200, GQ55_9G450200, GQ55_9G489600, GQ55_9G553500, GQ55_7G308900, GQ55_6G210400, GQ55_5G113300, GQ55_5G111900, GQ55_5G248500, GQ55_4G033800, GQ55_3G107200, GQ55_3G226600, GQ55_2G249100, GQ55_2G434600, GQ55_1G254000, GQ55_1G387000
Mixed, incl. Ceramidase, and Diacylglycerol kinase catalytic domain: GQ55_9G123300, GQ55_9G532500, GQ55_5G050500, GQ55_4G172000, GQ55_1G325300
Mixed, incl. Tissue homeostasis, and Pollen receptor-like kinase 1-6/SFR4-like: GQ55_9G067200, GQ55_9G489600, GQ55_7G308900, GQ55_6G210400, GQ55_5G111900, GQ55_5G248500, GQ55_2G249100, GQ55_2G434600, GQ55_1G254000, GQ55_1G387000
Ceramide catabolic process: GQ55_9G215300, GQ55_8G070400, GQ55_5G236400, GQ55_5G236600, GQ55_2G109600
Mixed, incl. Pollen receptor-like kinase 1-6/SFR4-like, and Leucine Rich Repeat: GQ55_9G489600, GQ55_7G308900, GQ55_6G210400, GQ55_2G249100, GQ55_1G254000
Sphingolipid biosynthetic process, and Lipid phosphatase activity: GQ55_9G043300, GQ55_7G222300, GQ55_5G219300, GQ55_4G255600, GQ55_4G255200, GQ55_4G276200, GQ55_2G225700, GQ55_2G398100, GQ55_2G442400, GQ55_1G278000, GQ55_1G354600, GQ55_1G387100
Mixed, incl. Lipid phosphatase activity, and Sphingosine N-acyltransferase activity: GQ55_9G043300, GQ55_7G222300, GQ55_5G219300, GQ55_1G354600, GQ55_1G387100
Sugar/inositol transporter: GQ55_9G179200, GQ55_9G380100, GQ55_9G398800, GQ55_9G415900, GQ55_9G467200, GQ55_8G217900, GQ55_8G232400, GQ55_8G237100, GQ55_8G237200, GQ55_7G164400, GQ55_7G164300, GQ55_7G164500, GQ55_7G221800, GQ55_7G333300, GQ55_5G439100, GQ55_4G005500, GQ55_2G109000, GQ55_2G413600, GQ55_1G450900
Sugar/inositol transporter: GQ55_9G380100, GQ55_9G415900, GQ55_8G217900, GQ55_8G237200, GQ55_7G164400, GQ55_7G164300, GQ55_7G164500, GQ55_7G333300, GQ55_5G439100, GQ55_2G109000, GQ55_2G413600, GQ55_1G450900
Sugar transporter ERD6/Tret1-like, and Sugar transport protein STP/MST-like, plant: GQ55_8G217900, GQ55_7G164300, GQ55_5G439100, GQ55_2G413600, GQ55_1G450900
Mixed, incl. Tissue homeostasis, and Regulation of meristem structural organization: GQ55_9G067200, GQ55_5G111900, GQ55_5G248500, GQ55_2G434600, GQ55_1G387000
